One subsystem of EMBL GEMs Cyclobacterium halophilum IBRC M 10761, a genome-scale metabolic model of Cyclobacterium halophilum IBRC M 10761: 47 reactions and 36 genes.
The model file names no subsystems; reactions are grouped by the subsystem or pathway that their identifiers have in BiGG, VMH, KEGG or MetaCyc, so a group may be only a fragment of its pathway.

1. 2 Phosphoglycolate transport inout via proton symport
   H+ [extracellular space] + 2-Phosphoglycolate [extracellular space] <-> 2-Phosphoglycolate [cytosol] + H+ [cytosol]

2. L-arabinose transport via proton symport
   L-Arabinose [extracellular space] + H+ [extracellular space] <-> L-Arabinose [cytosol] + H+ [cytosol]
   Genes: WP_092178724.1

3. Calcium efflux  via ABC system, EC 3.6.3, 3.6.3.8
   ATP [cytosol] + Calcium [cytosol] + H2O [cytosol] -> ADP [cytosol] + H+ [cytosol] + Phosphate [cytosol] + Calcium [extracellular space]
   Genes: WP_092175146.1

4. Cadmium transport out via ABC system, EC 3.6.3.46
   ATP [cytosol] + Cadmium [cytosol] + H2O [cytosol] -> ADP [cytosol] + H+ [cytosol] + Phosphate [cytosol] + Cadmium [extracellular space]
   Genes: WP_092170429.1

5. Citrate transport in via Ni complex
   Citrate [extracellular space] + H+ [extracellular space] + Nickel [extracellular space] -> Citrate [cytosol] + H+ [cytosol] + Nickel [cytosol]

6. Copper export via ATPase, EC 3.6.3.4
   ATP [cytosol] + Cu2+ [cytosol] + H2O [cytosol] -> ADP [cytosol] + H+ [cytosol] + Phosphate [cytosol] + Cu2+ [extracellular space]
   Genes: WP_092171512.1 or WP_092171811.1

7. Cytidine transport in via proton symport
   Cytidine [extracellular space] + H+ [extracellular space] -> Cytidine [cytosol] + H+ [cytosol]
   Genes: WP_092178105.1

8. D-alanine transport via proton symport
   D-Alanine [extracellular space] + H+ [extracellular space] <-> D-Alanine [cytosol] + H+ [cytosol]
   Genes: WP_092168595.1 or WP_092178001.1

9. Dodecanoate transport via proton symport
   Dodecanoate (n-C12:0) [periplasm] + H+ [periplasm] -> Dodecanoate (n-C12:0) [cytosol] + H+ [cytosol]

10. D-serine transport via proton symport
   H+ [extracellular space] + D-Serine [extracellular space] <-> H+ [cytosol] + D-Serine [cytosol]
   Genes: WP_092178001.1

11. Ethanolamine transport inout via proton symport
   Ethanolamine [extracellular space] + H+ [extracellular space] -> Ethanolamine [cytosol] + H+ [cytosol]
   Genes: WP_092169123.1

12. Iron (II) transport via ABC system
   ATP [cytosol] + H2O [cytosol] + Fe2+ [extracellular space] -> ADP [cytosol] + Fe2+ [cytosol] + H+ [cytosol] + Phosphate [cytosol]
   Genes: WP_092172408.1 or WP_092178259.1

13. D-fructose transport in via proton symport (periplasm)
   D-Fructose [periplasm] + H+ [periplasm] -> D-Fructose [cytosol] + H+ [cytosol]
   Genes: WP_092177719.1

14. D galactose transport in via proton symport
   D-Galactose [extracellular space] + H+ [extracellular space] -> D-Galactose [cytosol] + H+ [cytosol]
   Genes: WP_092173102.1 or WP_092178724.1

15. Galactitol transport via PEP:Pyr PTS
   Phosphoenolpyruvate [cytosol] + Galactitol [extracellular space] -> Galactitol 1-phosphate [cytosol] + Pyruvate [cytosol]

16. D-galacturonate transport via proton symport, reversible
   D-Galacturonate [extracellular space] + H+ [extracellular space] <-> D-Galacturonate [cytosol] + H+ [cytosol]
   Genes: WP_092172369.1 or WP_092177013.1 or WP_092178671.1

17. D gluconate transport via proton symport
   H+ [extracellular space] + D Gluconate [extracellular space] -> H+ [cytosol] + D Gluconate [cytosol]
   Genes: WP_092171638.1

18. D-gluconate transport via proton symport, reversible
   D-Gluconate [extracellular space] + H+ [extracellular space] <-> D-Gluconate [cytosol] + H+ [cytosol]
   Genes: WP_092170294.1 or WP_092171638.1

19. D-glucuronate transport via proton symport, reversible
   D-Glucuronate [extracellular space] + H+ [extracellular space] <-> D-Glucuronate [cytosol] + H+ [cytosol]
   Genes: WP_092172369.1 or WP_092177013.1 or WP_092178671.1

20. Glucan transport via ATP transporter
   ATP [cytosol] + H2O [cytosol] + Beta-1,3/1,4-glucan (Barley, n=6, Glc beta1->3,4 Glc) [extracellular space] -> ADP [cytosol] + H+ [cytosol] + Phosphate [cytosol] + Beta-1,3/1,4-glucan (Barley, n=6, Glc beta1->3,4 Glc) [cytosol]

21. Glucan transport via ATP transporter
   ATP [cytosol] + H2O [cytosol] + Beta-1,3/1,4-glucan (Barley, n=4, Glc beta1->3,4 Glc) [extracellular space] -> ADP [cytosol] + H+ [cytosol] + Phosphate [cytosol] + Beta-1,3/1,4-glucan (Barley, n=4, Glc beta1->3,4 Glc) [cytosol]

22. L glutamate transport via proton symport  reversible
   L-Glutamate [extracellular space] + H+ [extracellular space] <-> L-Glutamate [cytosol] + H+ [cytosol]
   Genes: WP_092173041.1

23. Na+/glutamate symport
   L-Glutamate [extracellular space] + Sodium [extracellular space] -> L-Glutamate [cytosol] + Sodium [cytosol]
   Genes: WP_092173041.1

24. Glycine betaine transport via proton symport, reversible
   Glycine betaine [extracellular space] + H+ [extracellular space] <-> Glycine betaine [cytosol] + H+ [cytosol]
   Genes: WP_092168766.1 or WP_092171122.1 or WP_092177519.1

25. Glycerol-3-phosphate : phosphate antiporter
   Phosphate [cytosol] + Glycerol 3-phosphate [extracellular space] -> Glycerol 3-phosphate [cytosol] + Phosphate [extracellular space]
   Genes: WP_092168925.1

26. Glycerol transport via uniport (facilitated diffusion)
   Glycerol [extracellular space] -> Glycerol [cytosol]
   Genes: WP_092172503.1

27. L-gulonate transport
   L-gulonate [extracellular space] <-> L-gulonate [periplasm]

28. Hexadecanoate transport via proton symport
   H+ [periplasm] + Hexadecanoate (n-C16:0) [periplasm] -> H+ [cytosol] + Hexadecanoate (n-C16:0) [cytosol]
   Genes: WP_092172658.1

29. L histidine reversible transport via proton symport
   H+ [extracellular space] + L-Histidine [extracellular space] <-> H+ [cytosol] + L-Histidine [cytosol]
   Genes: WP_092171132.1

30. Inositol transport in via proton symport
   H+ [extracellular space] + Myo-Inositol [extracellular space] <-> H+ [cytosol] + Myo-Inositol [cytosol]

31. Potassium transport via uniport (facilitated diffusion)
   Potassium [extracellular space] -> Potassium [cytosol]
   Genes: WP_092171188.1

32. D malate transport in via proton symport
   H+ [extracellular space] + D-Malate [extracellular space] -> H+ [cytosol] + D-Malate [cytosol]

33. Malate HNa lactate antiporter
   L-Lactate [cytosol] + Sodium [cytosol] + 2 H+ [extracellular space] + L-Malate [extracellular space] -> 2 H+ [cytosol] + L-Malate [cytosol] + L-Lactate [extracellular space] + Sodium [extracellular space]
   Genes: WP_092176738.1

34. MALTHPabc
   ATP [cytosol] + H2O [cytosol] + Maltoheptaose [extracellular space] -> ADP [cytosol] + H+ [cytosol] + Maltoheptaose [cytosol] + Phosphate [cytosol]

35. Magnesium transport in/out via permease (no H+)
   Magnesium [extracellular space] -> Magnesium [cytosol]
   Genes: WP_092173752.1

36. Manganese transport in via proton symport
   H+ [extracellular space] + Mn2+ [extracellular space] -> H+ [cytosol] + Mn2+ [cytosol]
   Genes: WP_092178303.1

37. Ammonia ireversible transport (periplasm)
   H+ [periplasm] + Ammonium [periplasm] -> H+ [cytosol] + Ammonium [cytosol]
   Genes: WP_092172328.1 or WP_092174460.1

38. O-antigen unit (O5) translocase
   H+ [periplasm] + Undecaprenyl diphosphate galactose-rhamnose-mannose-abequose-acetyl [cytosol] -> H+ [cytosol] + Undecaprenyl diphosphate galactose-rhamnose-mannose-abequose-acetyl [periplasm]

39. O-antigen unit (O5) translocase
   Undecaprenyl diphosphate galactose-rhamnose-mannose-abequose-acetyl [periplasm] -> Undecaprenyl diphosphate galactose-rhamnose-mannose-abequose-acetyl [extracellular space]

40. Octadecanoate transport via proton symport
   H+ [periplasm] + Octadecanoate (n-C18:0) [periplasm] -> H+ [cytosol] + Octadecanoate (n-C18:0) [cytosol]

41. Phosphate transport in/out via three Na+ symporter
   3 Sodium [extracellular space] + Phosphate [extracellular space] -> 3 Sodium [cytosol] + Phosphate [cytosol]
   Genes: WP_092168086.1 or WP_092170537.1

42. Sulfate transport in via proton symport
   H+ [extracellular space] + Sulfate [extracellular space] -> H+ [cytosol] + Sulfate [cytosol]
   Genes: WP_092174728.1 or WP_092178483.1

43. Sulfur diffusion
   Sulfur [extracellular space] <-> Sulfur [cytosol]
   Genes: none (spontaneous)

44. Tartrate/succinate antiporter
   Succinate [cytosol] + L-tartrate [extracellular space] <-> L-tartrate [cytosol] + Succinate [extracellular space]

45. Thiamine transport via ABC system
   ATP [cytosol] + H2O [cytosol] + Thiamin [extracellular space] -> ADP [cytosol] + H+ [cytosol] + Phosphate [cytosol] + Thiamin [cytosol]

46. Thymidine transport in via proton symport
   H+ [extracellular space] + Thymidine [extracellular space] -> H+ [cytosol] + Thymidine [cytosol]
   Genes: WP_092178105.1

47. D-xylose transport in via proton symport
   H+ [extracellular space] + D-Xylose [extracellular space] -> H+ [cytosol] + D-Xylose [cytosol]
   Genes: WP_092177719.1 or WP_092178724.1

Genes: WP_092178724.1, WP_092175146.1, WP_092170429.1, WP_092171512.1, WP_092171811.1, WP_092178105.1, WP_092168595.1, WP_092178001.1, WP_092169123.1, WP_092172408.1, WP_092178259.1, WP_092177719.1, WP_092173102.1, WP_092172369.1, WP_092177013.1, WP_092178671.1, WP_092171638.1, WP_092170294.1, WP_092173041.1, WP_092168766.1, WP_092171122.1, WP_092177519.1, WP_092168925.1, WP_092172503.1, WP_092172658.1, WP_092171132.1, WP_092171188.1, WP_092176738.1, WP_092173752.1, WP_092178303.1, WP_092172328.1, WP_092174460.1, WP_092168086.1, WP_092170537.1, WP_092174728.1, WP_092178483.1

Subsystem: Transport